Purine metabolism - Virgibacillus pantothenticus
KEGG pathway vpt00230
Organism: Virgibacillus pantothenticus (Prokaryotes > Bacteria > Bacilli > Virgibacillus)
Projected from a reference pathway through KEGG orthologs, so not all of it need apply to this organism.
Class: Metabolism > Nucleotide metabolism

De novo purine biosynthesis, PRPP + glutamine => IMP (module M00048, complete in this genome):
(1) 5-Phospho-alpha-D-ribose 1-diphosphate + L-Glutamine => 5-Phosphoribosylamine. 5-Phosphoribosylamine + Diphosphate + L-Glutamate <=> L-Glutamine + 5-Phospho-alpha-D-ribose 1-diphosphate + H2O (R01072, EC 2.4.2.14). Catalysed by amidophosphoribosyltransferase: KBP50_17530.
(2) 5-Phosphoribosylamine => 5'-Phosphoribosylglycinamide. ATP + 5-Phosphoribosylamine + Glycine <=> ADP + Orthophosphate + 5'-Phosphoribosylglycinamide (R04144, EC 6.3.4.13). Catalysed by phosphoribosylamine---glycine ligase: purD (KBP50_17510).
(3) 5'-Phosphoribosylglycinamide => 5'-Phosphoribosyl-N-formylglycinamide. 10-Formyltetrahydrofolate + 5'-Phosphoribosylglycinamide <=> Tetrahydrofolate + 5'-Phosphoribosyl-N-formylglycinamide (R04325, EC 2.1.2.2). Catalysed by phosphoribosylglycinamide formyltransferase 1: purN (KBP50_17520).
(4) 5'-Phosphoribosyl-N-formylglycinamide => 2-(Formamido)-N1-(5'-phosphoribosyl)acetamidine. ATP + 5'-Phosphoribosyl-N-formylglycinamide + L-Glutamine + H2O <=> ADP + Orthophosphate + 2-(Formamido)-N1-(5'-phosphoribosyl)acetamidine + L-Glutamate (R04463, EC 6.3.5.3). Catalysed by phosphoribosylformylglycinamidine synthase subunit PurS: purS (KBP50_17545); phosphoribosylformylglycinamidine synthase subunit PurQ / glutaminase: purQ (KBP50_17540); phosphoribosylformylglycinamidine synthase subunit PurL: purL (KBP50_17535).
(5) 2-(Formamido)-N1-(5'-phosphoribosyl)acetamidine => Aminoimidazole ribotide. ATP + 2-(Formamido)-N1-(5'-phosphoribosyl)acetamidine <=> ADP + Orthophosphate + Aminoimidazole ribotide (R04208, EC 6.3.3.1). Catalysed by phosphoribosylformylglycinamidine cyclo-ligase: KBP50_17525.
(6) Aminoimidazole ribotide => 5-Carboxyamino-1-(5-phospho-D-ribosyl)imidazole. ATP + Aminoimidazole ribotide + HCO3- <=> ADP + Orthophosphate + 5-Carboxyamino-1-(5-phospho-D-ribosyl)imidazole (R07404, EC 6.3.4.18). Catalysed by 5-(carboxyamino)imidazole ribonucleotide synthase: purK (KBP50_17560).
(7) 5-Carboxyamino-1-(5-phospho-D-ribosyl)imidazole <=> 1-(5-Phospho-D-ribosyl)-5-amino-4-imidazolecarboxylate (R07405, EC 5.4.99.18). Catalysed by 5-(carboxyamino)imidazole ribonucleotide mutase: purE (KBP50_17565).
(8) 1-(5-Phospho-D-ribosyl)-5-amino-4-imidazolecarboxylate <=> 1-(5'-Phosphoribosyl)-5-amino-4-(N-succinocarboxamide)-imidazole. ATP + 1-(5-Phospho-D-ribosyl)-5-amino-4-imidazolecarboxylate + L-Aspartate <=> ADP + Orthophosphate + 1-(5'-Phosphoribosyl)-5-amino-4-(N-succinocarboxamide)-imidazole (R04591, EC 6.3.2.6). Catalysed by phosphoribosylaminoimidazole-succinocarboxamide synthase: KBP50_17550.
(9) 1-(5'-Phosphoribosyl)-5-amino-4-(N-succinocarboxamide)-imidazole <=> 1-(5'-Phosphoribosyl)-5-amino-4-imidazolecarboxamide. 1-(5'-Phosphoribosyl)-5-amino-4-(N-succinocarboxamide)-imidazole <=> Fumarate + 1-(5'-Phosphoribosyl)-5-amino-4-imidazolecarboxamide (R04559, EC 4.3.2.2). Catalysed by adenylosuccinate lyase: purB (KBP50_17555), KBP50_20200.
(10) 1-(5'-Phosphoribosyl)-5-amino-4-imidazolecarboxamide => 1-(5'-Phosphoribosyl)-5-formamido-4-imidazolecarboxamide. 10-Formyltetrahydrofolate + 1-(5'-Phosphoribosyl)-5-amino-4-imidazolecarboxamide <=> Tetrahydrofolate + 1-(5'-Phosphoribosyl)-5-formamido-4-imidazolecarboxamide (R04560, EC 2.1.2.3). Catalysed by phosphoribosylaminoimidazolecarboxamide formyltransferase / IMP cyclohydrolase: purH (KBP50_17515).
(11) 1-(5'-Phosphoribosyl)-5-formamido-4-imidazolecarboxamide <=> IMP. IMP + H2O <=> 1-(5'-Phosphoribosyl)-5-formamido-4-imidazolecarboxamide (R01127, EC 3.5.4.10). Catalysed by phosphoribosylaminoimidazolecarboxamide formyltransferase / IMP cyclohydrolase: purH.

Guanine ribonucleotide biosynthesis, IMP => GDP,GTP (module M00050, complete in this genome):
(1) IMP => Xanthosine 5'-phosphate. IMP + NAD+ + H2O <=> Xanthosine 5'-phosphate + NADH + H+ (R01130, EC 1.1.1.205). Catalysed by IMP dehydrogenase: guaB (KBP50_00050).
(2) Xanthosine 5'-phosphate => GMP. ATP + Xanthosine 5'-phosphate + Ammonia <=> AMP + Diphosphate + GMP (R01230, EC 6.3.5.2). Catalysed by GMP synthase (glutamine-hydrolysing): guaA (KBP50_18300). Alternatively: ATP + Xanthosine 5'-phosphate + L-Glutamine + H2O <=> AMP + Diphosphate + GMP + L-Glutamate (R01231, EC 6.3.5.2). Catalysed by GMP synthase (glutamine-hydrolysing): guaA.
(3) GMP <=> GDP. ATP + GMP <=> ADP + GDP (R00332, EC 2.7.4.8). Catalysed by guanylate kinase: gmk (KBP50_10055).
(4) GDP <=> GTP. ATP + GDP <=> ADP + GTP (R00330, EC 2.7.4.6). Catalysed by nucleoside-diphosphate kinase: ndk (KBP50_08640).

Adenine ribonucleotide biosynthesis, IMP => ADP,ATP (module M00049, complete in this genome):
(1) IMP => N6-(1,2-Dicarboxyethyl)-AMP. GTP + IMP + L-Aspartate <=> GDP + Orthophosphate + N6-(1,2-Dicarboxyethyl)-AMP (R01135, EC 6.3.4.4). Catalysed by adenylosuccinate synthase: KBP50_21795.
(2) N6-(1,2-Dicarboxyethyl)-AMP => AMP. N6-(1,2-Dicarboxyethyl)-AMP <=> Fumarate + AMP (R01083, EC 4.3.2.2). Catalysed by adenylosuccinate lyase: purB, KBP50_20200.
(3) AMP <=> ADP. ATP + AMP <=> 2 ADP (R00127, EC 2.7.4.3). Catalysed by adenylate kinase: KBP50_00995.
(4) ADP <=> ATP. ATP + NDP <=> ADP + Nucleoside triphosphate (R00331, EC 2.7.4.6). Catalysed by nucleoside-diphosphate kinase: ndk.

Deoxyribonucleotide biosynthesis, ADP/GDP/CDP/UDP => dATP/dGTP/dCTP/dUTP (module M00053, complete in this genome):
(1) ADP => dADP. dADP + Thioredoxin disulfide + H2O <=> Thioredoxin + ADP (R02017, EC 1.17.4.1). Catalysed by ribonucleoside-diphosphate reductase alpha chain: KBP50_20485; ribonucleoside-diphosphate reductase beta chain: KBP50_20475.
(2) dADP <=> dATP. ATP + dADP <=> ADP + dATP (R01137, EC 2.7.4.6). Catalysed by nucleoside-diphosphate kinase: ndk.
(3) New starting compound: GDP => dGDP. dGDP + Thioredoxin disulfide + H2O <=> GDP + Thioredoxin (R02019, EC 1.17.4.1). Catalysed by ribonucleoside-diphosphate reductase alpha chain: KBP50_20485; ribonucleoside-diphosphate reductase beta chain: KBP50_20475.
(4) dGDP <=> dGTP. ATP + dGDP <=> ADP + dGTP (R01857, EC 2.7.4.6). Catalysed by nucleoside-diphosphate kinase: ndk.
(5) New starting compound: CDP => dCDP. dCDP + Thioredoxin disulfide + H2O <=> Thioredoxin + CDP (R02024, EC 1.17.4.1). Catalysed by ribonucleoside-diphosphate reductase alpha chain: KBP50_20485; ribonucleoside-diphosphate reductase beta chain: KBP50_20475.
(6) dCDP => dCTP. ATP + dCDP <=> ADP + dCTP (R02326, EC 2.7.4.6). Catalysed by nucleoside-diphosphate kinase: ndk.
(7) New starting compound: UDP => dUDP. dUDP + Thioredoxin disulfide + H2O <=> Thioredoxin + UDP (R02018, EC 1.17.4.1). Catalysed by ribonucleoside-diphosphate reductase alpha chain: KBP50_20485; ribonucleoside-diphosphate reductase beta chain: KBP50_20475.
(8) dUDP => dUTP. ATP + dUDP <=> ADP + dUTP (R02331, EC 2.7.4.6). Catalysed by nucleoside-diphosphate kinase: ndk.

Adenine ribonucleotide degradation, AMP => Urate (module M00958, partly present):
(1) AMP => IMP. Reaction R00181. No gene is listed for this step.
(2) IMP => Inosine. IMP + H2O <=> Inosine + Orthophosphate (R01126, EC 3.1.3.5). Catalysed by 5'/3'-nucleotidase: surE (KBP50_01710).
(3) From the substrate of step 1: AMP => Adenosine. AMP + H2O <=> Adenosine + Orthophosphate (R00183, EC 3.1.3.5). Catalysed by 5'/3'-nucleotidase: surE.
(4) Adenosine => Inosine. Adenosine + H2O <=> Inosine + Ammonia (R01560, EC 3.5.4.4). Catalysed by purine-nucleoside/S-methyl-5'-thioadenosine phosphorylase / adenosine deaminase: pgeF (KBP50_10180).
(5) Inosine <=> Hypoxanthine. Inosine + Orthophosphate <=> Hypoxanthine + alpha-D-Ribose 1-phosphate (R01863, EC 2.4.2.1). Catalysed by purine-nucleoside phosphorylase: KBP50_08355; purine-nucleoside phosphorylase: deoD (KBP50_05625); purine-nucleoside/S-methyl-5'-thioadenosine phosphorylase / adenosine deaminase: pgeF.
(6) Hypoxanthine => Xanthine. Reaction R01768 or R01769. No gene is listed for this step.
(7) Xanthine => Urate. Reaction R02103 or R02107. No gene is listed for this step.

Guanine ribonucleotide degradation, GMP => Urate (module M00959, partly present):
(1) GMP => Guanosine. GMP + H2O <=> Guanosine + Orthophosphate (R01227, EC 3.1.3.5). Catalysed by 5'/3'-nucleotidase: surE.
(2) Guanosine <=> Guanine. Guanosine + Orthophosphate <=> Guanine + alpha-D-Ribose 1-phosphate (R02147, EC 2.4.2.1). Catalysed by purine-nucleoside phosphorylase: KBP50_08355; purine-nucleoside phosphorylase: deoD; purine-nucleoside/S-methyl-5'-thioadenosine phosphorylase / adenosine deaminase: pgeF.
(3) Guanine => Xanthine. Guanine + H2O <=> Xanthine + Ammonia (R01676, EC 3.5.4.3). Catalysed by guanine deaminase: KBP50_02645.
(4) Xanthine => Urate. Reaction R02103 or R02107. No gene is listed for this step.

Further reactions:
  D-Ribose 5-phosphate => 5-Phospho-alpha-D-ribose 1-diphosphate. ATP + D-Ribose 5-phosphate <=> AMP + 5-Phospho-alpha-D-ribose 1-diphosphate (R01049, EC 2.7.6.1). Catalysed by ribose-phosphate pyrophosphokinase: KBP50_00520.
  1-(5'-Phosphoribosyl)-5-amino-4-imidazolecarboxamide <=> 5-Amino-4-imidazolecarboxyamide. 1-(5'-Phosphoribosyl)-5-amino-4-imidazolecarboxamide + Diphosphate <=> 5-Amino-4-imidazolecarboxyamide + 5-Phospho-alpha-D-ribose 1-diphosphate (R04378, EC 2.4.2.7). Catalysed by adenine phosphoribosyltransferase: KBP50_07335.
  Adenine => Hypoxanthine. Adenine + H2O <=> Hypoxanthine + Ammonia (R01244, EC 3.5.4.2). Catalysed by adenine deaminase: KBP50_17495.
  Hypoxanthine => IMP. IMP + Diphosphate <=> Hypoxanthine + 5-Phospho-alpha-D-ribose 1-diphosphate (R01132, EC 2.4.2.8). Catalysed by hypoxanthine phosphoribosyltransferase: hpt (KBP50_00610).
  Adenine <=> Deoxyadenosine. Deoxyadenosine + Orthophosphate <=> Adenine + 2-Deoxy-D-ribose 1-phosphate (R02557, EC 2.4.2.1). Catalysed by purine-nucleoside phosphorylase: KBP50_08355; purine-nucleoside phosphorylase: deoD.
  Deoxyadenosine => dAMP. ATP + Deoxyadenosine <=> ADP + dAMP (R02089, EC 2.7.1.76). Catalysed by deoxyadenosine/deoxycytidine kinase: KBP50_00125.
  dAMP <=> dADP. ATP + dAMP <=> ADP + dADP (R01547, EC 2.7.4.3). Catalysed by adenylate kinase: KBP50_00995.
  dAMP <=> Deoxyadenosine. dAMP + H2O <=> Deoxyadenosine + Orthophosphate (R02088, EC 3.1.3.5). Catalysed by 5'/3'-nucleotidase: surE.
  Deoxyinosine <=> Hypoxanthine. Deoxyinosine + Orthophosphate <=> Hypoxanthine + 2-Deoxy-D-ribose 1-phosphate (R02748, EC 2.4.2.1). Catalysed by purine-nucleoside phosphorylase: KBP50_08355; purine-nucleoside phosphorylase: deoD.
  AMP <=> Adenine. AMP + Diphosphate <=> Adenine + 5-Phospho-alpha-D-ribose 1-diphosphate (R00190, EC 2.4.2.7). Catalysed by adenine phosphoribosyltransferase: KBP50_07335.
  Inosine => Hypoxanthine. Inosine + H2O <=> Hypoxanthine + D-Ribose (R01770, EC 3.2.2.1). Catalysed by purine nucleosidase: KBP50_11760.
  Adenosine => Adenine. Adenosine + H2O <=> Adenine + D-Ribose (R01245, EC 3.2.2.1). Catalysed by purine nucleosidase: KBP50_11760.
  Adenosine <=> Adenine. Adenosine + Orthophosphate <=> Adenine + alpha-D-Ribose 1-phosphate (R01561, EC 2.4.2.1). Catalysed by purine-nucleoside phosphorylase: KBP50_08355; purine-nucleoside phosphorylase: deoD; purine-nucleoside/S-methyl-5'-thioadenosine phosphorylase / adenosine deaminase: pgeF.
  Xanthine => Xanthosine 5'-phosphate. Xanthosine 5'-phosphate + Diphosphate <=> Xanthine + 5-Phospho-alpha-D-ribose 1-diphosphate (R02142, EC 2.4.2.22, 2.4.2.8). Catalysed by hypoxanthine phosphoribosyltransferase: hpt; xanthine phosphoribosyltransferase: KBP50_04355.
  Xanthosine 5'-phosphate => Xanthosine. Xanthosine 5'-phosphate + H2O <=> Xanthosine + Orthophosphate (R02719, EC 3.1.3.5). Catalysed by 5'/3'-nucleotidase: surE.
  Xanthosine => Xanthine. Xanthosine + H2O <=> Xanthine + D-Ribose (R02143, EC 3.2.2.1). Catalysed by purine nucleosidase: KBP50_11760.
  Xanthosine <=> Xanthine. Xanthosine + Orthophosphate <=> Xanthine + alpha-D-Ribose 1-phosphate (R02297, EC 2.4.2.1). Catalysed by purine-nucleoside phosphorylase: KBP50_08355; purine-nucleoside phosphorylase: deoD.
  Allantoate => (S)-Ureidoglycine. Allantoate + H2O <=> (S)-Ureidoglycine + Ammonia + CO2 (R02423, EC 3.5.3.9). Catalysed by allantoate deiminase: KBP50_01315.
  Carbamoyl phosphate => HCO3- + Ammonia. ATP + Ammonia + HCO3- <=> ADP + Carbamoyl phosphate + H2O (R00150, EC 2.7.2.2). Catalysed by carbamate kinase: arcC (KBP50_14195).
  P1,P4-Bis(5'-adenosyl)tetraphosphate => ADP. P1,P4-Bis(5'-adenosyl)tetraphosphate + H2O <=> 2 ADP (R00125, EC 3.6.1.41). Catalysed by bis(5'-nucleosyl)-tetraphosphatase (symmetrical): yqeK (KBP50_07595).
  ATP => dATP. ATP + Formate <=> dATP + CO2 + H2O (R11634, EC 1.1.98.6). Catalysed by ribonucleoside-triphosphate reductase (formate): KBP50_02715.
  GMP => IMP. IMP + Ammonia + NADP+ <=> GMP + NADPH + H+ (R01134, EC 1.7.1.7). Catalysed by GMP reductase: guaC (KBP50_21615).
  Guanosine => Guanine. Guanosine + H2O <=> Guanine + D-Ribose (R01677, EC 3.2.2.1). Catalysed by purine nucleosidase: KBP50_11760.
  Guanine => GMP. GMP + Diphosphate <=> Guanine + 5-Phospho-alpha-D-ribose 1-diphosphate (R01229, EC 2.4.2.22, 2.4.2.8). Catalysed by hypoxanthine phosphoribosyltransferase: hpt; xanthine phosphoribosyltransferase: KBP50_04355.
  dGTP => dGMP. dGTP + H2O <=> dGMP + Diphosphate (R01855, EC 3.6.1.-). Catalysed by XTP/dITP diphosphohydrolase: KBP50_06985.
  dGMP <=> Deoxyguanosine. dGMP + H2O <=> Deoxyguanosine + Orthophosphate (R01968, EC 3.1.3.5). Catalysed by 5'/3'-nucleotidase: surE.
  Deoxyguanosine <=> dGMP. ATP + Deoxyguanosine <=> ADP + dGMP (R01967, EC 2.7.1.113). Catalysed by deoxyguanosine kinase: KBP50_00130.
  dGMP <=> dGDP. ATP + dGMP <=> ADP + dGDP (R02090, EC 2.7.4.8). Catalysed by guanylate kinase: gmk.
  N6-Succino-2-amino-2'-deoxyadenylate => dZMP. N6-Succino-2-amino-2'-deoxyadenylate <=> dZMP + Fumarate (R12851, EC 4.3.2.2). Catalysed by adenylosuccinate lyase: purB, KBP50_20200.
  dZMP => dZDP. dZMP + ATP <=> dZDP + ADP (R12852, EC 2.7.4.8). Catalysed by guanylate kinase: gmk.
  dZDP => dZTP. dZDP + ATP <=> dZTP + ADP (R12853, EC 2.7.4.6). Catalysed by nucleoside-diphosphate kinase: ndk.
  Deoxyguanosine <=> Guanine. Deoxyguanosine + Orthophosphate <=> Guanine + 2-Deoxy-D-ribose 1-phosphate (R01969, EC 2.4.2.1). Catalysed by purine-nucleoside phosphorylase: KBP50_08355; purine-nucleoside phosphorylase: deoD.
  GTP => Guanosine 3'-diphosphate 5'-triphosphate. ATP + GTP <=> AMP + Guanosine 3'-diphosphate 5'-triphosphate (R00429, EC 2.7.6.5). Catalysed by GTP diphosphokinase / guanosine-3',5'-bis(diphosphate) 3'-diphosphatase: KBP50_07340; GTP pyrophosphokinase: KBP50_05205.
  Guanosine 3',5'-bis(diphosphate) <=> GDP. Guanosine 3',5'-bis(diphosphate) + H2O <=> GDP + Diphosphate (R00336, EC 3.1.7.2). Catalysed by GTP diphosphokinase / guanosine-3',5'-bis(diphosphate) 3'-diphosphatase: KBP50_07340.
  GTP => dGTP. GTP + Formate <=> dGTP + CO2 + H2O (R11633, EC 1.1.98.6). Catalysed by ribonucleoside-triphosphate reductase (formate): KBP50_02715.
  ITP => IDP. ITP + H2O <=> IDP + Orthophosphate (R00719, EC 3.6.1.73). Catalysed by inosine/xanthosine triphosphatase: KBP50_05950.
  IDP <=> ITP. ATP + IDP <=> ADP + ITP (R00722, EC 2.7.4.6). Catalysed by nucleoside-diphosphate kinase: ndk.
  ITP => IMP. ITP + H2O <=> IMP + Diphosphate (R00720, EC 3.6.1.66). Catalysed by XTP/dITP diphosphohydrolase: KBP50_06985.
  ADP-ribose => D-Ribose 5-phosphate. ADP-ribose + H2O <=> AMP + D-Ribose 5-phosphate (R01054, EC 3.6.1.13, 3.6.1.-). Catalysed by ADP-ribose diphosphatase: KBP50_08320.
  alpha-D-Ribose 1-phosphate <=> D-Ribose 5-phosphate (R01057, EC 5.4.2.2, 5.4.2.7). Catalysed by phosphoglucomutase: KBP50_20135; phosphopentomutase: deoB (KBP50_08350), KBP50_10785.
  XTP => Xanthosine 5'-phosphate. XTP + H2O <=> Xanthosine 5'-phosphate + Diphosphate (R02720, EC 3.6.1.66). Catalysed by XTP/dITP diphosphohydrolase: KBP50_06985.
  dIDP <=> dITP. ATP + dIDP <=> ADP + dITP (R03530, EC 2.7.4.6). Catalysed by nucleoside-diphosphate kinase: ndk.
  dITP => 2'-Deoxyinosine 5'-phosphate. dITP + H2O <=> 2'-Deoxyinosine 5'-phosphate + Diphosphate (R03531, EC 3.6.1.66). Catalysed by XTP/dITP diphosphohydrolase: KBP50_06985.
  2',3'-Cyclic AMP => 3'-AMP. 2',3'-Cyclic AMP + H2O <=> 3'-AMP (R03537, EC 3.1.4.16). Catalysed by 2',3'-cyclic-nucleotide 2'-phosphodiesterase / 3'-nucleotidase: KBP50_19010; 2',3'-cyclic-nucleotide 2'-phosphodiesterase: KBP50_09405.
  3'-AMP => Adenosine. 3'-AMP + H2O <=> Adenosine + Orthophosphate (R01562, EC 3.1.3.6). Catalysed by 2',3'-cyclic-nucleotide 2'-phosphodiesterase / 3'-nucleotidase: KBP50_19010; 5'/3'-nucleotidase: surE.
  2',3'-Cyclic GMP => Guanosine 3'-phosphate. 2',3'-Cyclic GMP + H2O <=> Guanosine 3'-phosphate (R05135, EC 3.1.4.16). Catalysed by 2',3'-cyclic-nucleotide 2'-phosphodiesterase / 3'-nucleotidase: KBP50_19010; 2',3'-cyclic-nucleotide 2'-phosphodiesterase: KBP50_09405.
  Guanosine 3'-phosphate => Guanosine. Guanosine 3'-phosphate + H2O <=> Guanosine + Orthophosphate (R02148, EC 3.1.3.6). Catalysed by 2',3'-cyclic-nucleotide 2'-phosphodiesterase / 3'-nucleotidase: KBP50_19010; 5'/3'-nucleotidase: surE.
  Sulfate => Adenylyl sulfate. ATP + Sulfate <=> Diphosphate + Adenylyl sulfate (R00529, EC 2.7.7.4). Catalysed by sulfate adenylyltransferase: sat (KBP50_21690).
  Adenylyl sulfate => 3'-Phosphoadenylyl sulfate. ATP + Adenylyl sulfate <=> ADP + 3'-Phosphoadenylyl sulfate (R00509, EC 2.7.1.25). Catalysed by adenylylsulfate kinase: cysC (KBP50_21680).

Modules complete in this genome:
  De novo purine biosynthesis, PRPP + glutamine => IMP (M00048)
  Adenine ribonucleotide biosynthesis, IMP => ADP,ATP (M00049)
  Guanine ribonucleotide biosynthesis, IMP => GDP,GTP (M00050)
  Deoxyribonucleotide biosynthesis, ADP/GDP/CDP/UDP => dATP/dGTP/dCTP/dUTP (M00053)
  PRPP biosynthesis, ribose-5P => PRPP (M00005)
